A KEGG organism pathway
Organism: Streptomyces bingchenggensis (Prokaryotes > Bacteria > Actinomycetota > Streptomyces)
The steps and any description are KEGG's general ones. This genome's genes are matched to them by orthology.

[Reaction sequence 1]
1) L-Methionine => S-Adenosyl-L-methionine. Orthophosphate + Diphosphate + S-Adenosyl-L-methionine <=> ATP + L-Methionine + H2O (R00177, EC 2.5.1.6). Catalysed by S-adenosylmethionine synthetase: SBI_02354, SBI_06792.
2) S-Adenosyl-L-methionine => S-Adenosyl-L-homocysteine. S-Adenosyl-L-methionine + DNA cytosine <=> S-Adenosyl-L-homocysteine + 5-Methylcytosine in DNA (R04858, EC 2.1.1.37). Catalysed by DNA (cytosine-5)-methyltransferase 1: SBI_05770, SBI_05788, SBI_06631.
3) S-Adenosyl-L-homocysteine => L-Homocysteine. S-Adenosyl-L-homocysteine + H2O <=> Adenosine + L-Homocysteine (R00192, EC 3.13.2.1). Catalysed by adenosylhomocysteinase: SBI_04452.
4) L-Serine + L-Homocysteine => L-Cystathionine. L-Serine + L-Homocysteine <=> L-Cystathionine + H2O (R01290, EC 4.2.1.22). Catalysed by cystathionine beta-synthase: SBI_04548.

[Reaction sequence 2 (genes listed for only part of it)]
1) L-Aspartate => 4-Phospho-L-aspartate. ATP + L-Aspartate <=> ADP + 4-Phospho-L-aspartate (R00480, EC 2.7.2.4). Catalysed by aspartate kinase: SBI_05123.
2) 4-Phospho-L-aspartate => L-Aspartate 4-semialdehyde. L-Aspartate 4-semialdehyde + Orthophosphate + NADP+ <=> 4-Phospho-L-aspartate + NADPH + H+ (R02291, EC 1.2.1.11). Catalysed by aspartate-semialdehyde dehydrogenase: SBI_05122, SBI_07086.
3) L-Aspartate 4-semialdehyde <=> L-Homoserine. L-Homoserine + NAD+ <=> L-Aspartate 4-semialdehyde + NADH + H+ (R01773, EC 1.1.1.3). Catalysed by homoserine dehydrogenase: thrA (SBI_03796), SBI_04777, SBI_05077. Alternatively: L-Homoserine + NADP+ <=> L-Aspartate 4-semialdehyde + NADPH + H+ (R01775, EC 1.1.1.3). Catalysed by homoserine dehydrogenase: thrA, SBI_04777, SBI_05077.
4) L-Homoserine <=> O-Succinyl-L-homoserine. Reaction R01777. No gene is listed for this step.
5) O-Succinyl-L-homoserine => L-Cystathionine. O-Succinyl-L-homoserine + L-Cysteine <=> L-Cystathionine + Succinate (R03260, EC 2.5.1.48). Catalysed by cystathionine gamma-synthase: SBI_04277.
6) From the product of step 3: L-Homoserine => O-Phospho-L-homoserine. ATP + L-Homoserine <=> ADP + O-Phospho-L-homoserine (R01771, EC 2.7.1.39). Catalysed by homoserine kinase: thrB (SBI_03794).
7) O-Phospho-L-homoserine => L-Cystathionine. Reaction R13363. No gene is listed for this step.
8) L-Cystathionine => L-Homocysteine. L-Cystathionine + H2O <=> L-Homocysteine + Ammonia + Pyruvate (R01286, EC 4.4.1.13). Catalysed by cysteine-S-conjugate beta-lyase: SBI_06888, SBI_00446.
9) L-Homocysteine => L-Methionine. 5-Methyltetrahydrofolate + L-Homocysteine <=> Tetrahydrofolate + L-Methionine (R00946, EC 2.1.1.13). Catalysed by 5-methyltetrahydrofolate--homocysteine methyltransferase: SBI_08468. Alternatively: 5-Methyltetrahydropteroyltri-L-glutamate + L-Homocysteine <=> Tetrahydropteroyltri-L-glutamate + L-Methionine (R04405, EC 2.1.1.14). Catalysed by 5-methyltetrahydropteroyltriglutamate--homocysteine methyltransferase: SBI_01266.

[Further reactions]
  S-Adenosylmethioninamine => 5'-Methylthioadenosine. S-Adenosylmethioninamine + Putrescine <=> 5'-Methylthioadenosine + Spermidine (R01920, EC 2.5.1.16). Catalysed by spermidine synthase: speE (SBI_05671).
  5'-Methylthioadenosine => S-Methyl-5-thio-D-ribose 1-phosphate. 5'-Methylthioadenosine + Orthophosphate <=> Adenine + S-Methyl-5-thio-D-ribose 1-phosphate (R01402, EC 2.4.2.28). Catalysed by 5'-methylthioadenosine phosphorylase: mtaP (SBI_06481); purine-nucleoside/S-methyl-5'-thioadenosine phosphorylase / adenosine deaminase: SBI_07882.
  S-Methyl-5-thio-D-ribose 1-phosphate <=> S-Methyl-5-thio-D-ribulose 1-phosphate (R04420, EC 5.3.1.23). Catalysed by methylthioribose-1-phosphate isomerase: SBI_06493.
  L-Cystathionine <=> L-Cysteine. L-Cystathionine + H2O <=> L-Cysteine + Ammonia + 2-Oxobutanoate (R01001, EC 4.4.1.1). Catalysed by cystathionine gamma-lyase: SBI_05334.
  L-Homocysteine => L-Methionine. S-Methyl-L-methionine + L-Homocysteine <=> 2 L-Methionine (R11063, EC 2.1.1.10). Catalysed by homocysteine S-methyltransferase: mmuM (SBI_03220).
  O-Acetyl-L-homoserine => L-Homocysteine. O-Acetyl-L-homoserine + Thiosulfate + Thioredoxin + H+ <=> L-Homocysteine + Sulfite + Thioredoxin disulfide + Acetate (R02026). Catalysed by cystathionine gamma-synthase: SBI_04277.
  O-Acetyl-L-homoserine => L-Cystathionine. O-Acetyl-L-homoserine + L-Cysteine <=> L-Cystathionine + Acetate (R03217, EC 2.5.1.48). Catalysed by cystathionine gamma-synthase: SBI_04277.
  O-Succinyl-L-homoserine => 2-Oxobutanoate. O-Succinyl-L-homoserine + H2O <=> 2-Oxobutanoate + Succinate + Ammonia (R00999, EC 2.5.1.48). Catalysed by cystathionine gamma-synthase: SBI_04277.
  2-Oxobutanoate <=> (S)-2-Aminobutanoate. (S)-2-Aminobutanoate + 2-Oxoglutarate <=> 2-Oxobutanoate + L-Glutamate (R10991, EC 2.6.1.42). Catalysed by branched-chain amino acid aminotransferase: SBI_02425, SBI_03530.
  (S)-2-Aminobutanoate => gamma-L-Glutamyl-L-2-aminobutyrate. ATP + L-Glutamate + (S)-2-Aminobutanoate <=> ADP + Orthophosphate + gamma-L-Glutamyl-L-2-aminobutyrate (R10993, EC 6.3.2.2). Catalysed by glutamate---cysteine ligase: SBI_01718.
  O-Succinyl-L-homoserine => L-Homocysteine. O-Succinyl-L-homoserine + Hydrogen sulfide <=> L-Homocysteine + Succinate (R01288, EC 2.5.1.48). Catalysed by cystathionine gamma-synthase: SBI_04277.
  L-Cysteine <=> Pyruvate. L-Cysteine + H2O <=> Hydrogen sulfide + Pyruvate + Ammonia (R00782, EC 4.4.1.1, 4.4.1.13). Catalysed by cystathionine gamma-lyase: SBI_05334; cysteine-S-conjugate beta-lyase: SBI_06888, SBI_00446.
  3-Sulfino-L-alanine => 3-Sulfinylpyruvate. 3-Sulfino-L-alanine + 2-Oxoglutarate <=> 3-Sulfinylpyruvate + L-Glutamate (R02619, EC 2.6.1.1). Catalysed by aspartate aminotransferase: SBI_00100, aspC1 (SBI_06157).
  Mercaptopyruvate => Pyruvate. Mercaptopyruvate + Thioredoxin <=> Hydrogen sulfide + Pyruvate + Thioredoxin disulfide (R03105, EC 2.8.1.2). Catalysed by thiosulfate/3-mercaptopyruvate sulfurtransferase: sseB (SBI_03275), cysA (SBI_05058).
  L-Cysteine <=> Mercaptopyruvate. L-Cysteine + 2-Oxoglutarate <=> Mercaptopyruvate + Glutamate (R00896, EC 2.6.1.1). Catalysed by aspartate aminotransferase: SBI_00100, aspC1.
  L-Cysteate <=> 3-Sulfopyruvate. L-Cysteate + 2-Oxoglutarate <=> 3-Sulfopyruvate + L-Glutamate (R02433, EC 2.6.1.1). Catalysed by aspartate aminotransferase: SBI_00100, aspC1.
  L-Cystine => Thiocysteine. L-Cystine + H2O <=> Pyruvate + Ammonia + Thiocysteine (R02408, EC 4.4.1.1, 4.4.1.13). Catalysed by cystathionine gamma-lyase: SBI_05334; cysteine-S-conjugate beta-lyase: SBI_06888, SBI_00446.
  L-Serine => Dehydroalanine. L-Serine <=> Dehydroalanine + H2O (R00590, EC 4.3.1.17). Catalysed by L-serine dehydratase: sdaA (SBI_03617), SBI_09899.
  O-Phospho-L-serine <=> 3-Phosphonooxypyruvate. O-Phospho-L-serine + 2-Oxoglutarate <=> 3-Phosphonooxypyruvate + L-Glutamate (R04173, EC 2.6.1.52). Catalysed by phosphoserine aminotransferase: serC (SBI_04890).
  3-Phosphonooxypyruvate <=> 3-Phospho-D-glycerate. 3-Phospho-D-glycerate + NAD+ <=> 3-Phosphonooxypyruvate + NADH + H+ (R01513, EC 1.1.1.95). Catalysed by D-3-phosphoglycerate dehydrogenase / 2-oxoglutarate reductase: serA (SBI_03554), SBI_03999.
  O-Phospho-L-serine => S-Sulfo-L-cysteine. O-Phospho-L-serine + Thiosulfate <=> S-Sulfo-L-cysteine + Orthophosphate (R12092, EC 2.8.5.1). Catalysed by S-sulfo-L-cysteine synthase (3-phospho-L-serine-dependent): SBI_00132, SBI_00304.
  1-Aminocyclopropane-1-carboxylate => 2-Oxobutanoate. 1-Aminocyclopropane-1-carboxylate + H2O <=> 2-Oxobutanoate + Ammonia (R00997, EC 3.5.99.7). Catalysed by 1-aminocyclopropane-1-carboxylate deaminase: SBI_06362.
  (2R)-3-Sulfolactate <=> 3-Sulfopyruvate. (2R)-3-Sulfolactate + NAD+ <=> 3-Sulfopyruvate + NADH + H+ (R07136, EC 1.1.1.37). Catalysed by malate dehydrogenase: SBI_04749.

The pathway described above: Cysteine and methionine metabolism - Streptomyces bingchenggensis
KEGG pathway sbh00270
Class: Metabolism > Amino acid metabolism

[Modules complete in this genome]
  Methionine degradation (M00035)
  Cysteine biosynthesis, homocysteine + serine => cysteine (M00338)
